# N-Glycan biosynthesis - Neurospora tetrasperma
KEGG pathway nte00510
Organism: Neurospora tetrasperma (Eukaryotes > Fungi > Ascomycetes > Sordariomycetes)
Projected from a reference pathway through KEGG orthologs, so not all of it need apply to this organism.
Class: Metabolism > Glycan biosynthesis and metabolism

N-glycan precursor trimming (module M00073, complete in this genome)
1. (Glc)3 (GlcNAc)2 (Man)9 (Asn)1 => (Glc)2 (GlcNAc)2 (Man)9 (Asn)1. H2O + G00009 <=> beta-D-Glucose + G00171 (R05979, EC 3.2.1.106). Catalysed by mannosyl-oligosaccharide glucosidase: NEUTE1DRAFT_35029 (NEUTE1DRAFT35029).
2. (Glc)2 (GlcNAc)2 (Man)9 (Asn)1 => (Glc)1 (GlcNAc)2 (Man)9 (Asn)1. H2O + G00171 <=> D-Glucose + G00010 (R05980, EC 3.2.1.207). Catalysed by mannosyl-oligosaccharide alpha-1,3-glucosidase: NEUTE1DRAFT_56633 (NEUTE1DRAFT56633).
3. (Glc)1 (GlcNAc)2 (Man)9 (Asn)1 => (GlcNAc)2 (Man)9 (Asn)1. H2O + G00010 <=> D-Glucose + G00011 (R05981, EC 3.2.1.207). Catalysed by mannosyl-oligosaccharide alpha-1,3-glucosidase: NEUTE1DRAFT_56633.
4. (GlcNAc)2 (Man)9 (Asn)1 => (GlcNAc)2 (Man)8 (Asn)1. H2O + G00011 <=> D-Mannose + G10694 (R06722, EC 3.2.1.209). Catalysed by endoplasmic reticulum Man9GlcNAc2 1,2-alpha-mannosidase: NEUTE1DRAFT_74512 (NEUTE1DRAFT74512).
5. (GlcNAc)2 (Man)8 (Asn)1 => (GlcNAc)2 (Man)5 (Asn)1. G10694 + 3 H2O <=> G00012 + 3 D-Mannose (R12479, EC 3.2.1.113). Catalysed by mannosyl-oligosaccharide alpha-1,2-mannosidase: NEUTE1DRAFT_111609 (NEUTE1DRAFT111609), NEUTE1DRAFT_131655 (NEUTE1DRAFT131655), NEUTE1DRAFT_51051 (NEUTE1DRAFT51051), NEUTE1DRAFT_58018 (NEUTE1DRAFT58018), NEUTE1DRAFT_67654 (NEUTE1DRAFT67654), NEUTE1DRAFT_68020 (NEUTE1DRAFT68020).

N-glycan precursor biosynthesis (module M00055, partly present)
1. Dolichyl phosphate => N-Acetyl-D-glucosaminyldiphosphodolichol. UDP-N-acetyl-alpha-D-glucosamine + Dolichyl phosphate <=> UMP + N-Acetyl-D-glucosaminyldiphosphodolichol (R05969, EC 2.7.8.15). Catalysed by UDP-N-acetylglucosamine--dolichyl-phosphate N-acetylglucosaminephosphotransferase: NEUTE1DRAFT_121235 (NEUTE1DRAFT121235).
2. N-Acetyl-D-glucosaminyldiphosphodolichol => N,N'-Chitobiosyldiphosphodolichol. UDP-N-acetyl-D-glucosamine + N-Acetyl-D-glucosaminyldiphosphodolichol <=> UDP + N,N'-Chitobiosyldiphosphodolichol (R05970, EC 2.4.1.141). Catalysed by beta-1,4-N-acetylglucosaminyltransferase: NEUTE1DRAFT_123317 (NEUTE1DRAFT123317).
3. N,N'-Chitobiosyldiphosphodolichol => (GlcNAc)2 (Man)1 (PP-Dol)1. GDP-D-mannose + N,N'-Chitobiosyldiphosphodolichol <=> GDP + G00003 (R05972, EC 2.4.1.142). Catalysed by beta-1,4-mannosyltransferase: NEUTE1DRAFT_121451 (NEUTE1DRAFT121451).
4. (GlcNAc)2 (Man)1 (PP-Dol)1 => (GlcNAc)2 (Man)2 (PP-Dol)1. GDP-D-mannose + G00003 <=> GDP + G00004 (R05973, EC 2.4.1.132). Catalysed by alpha-1,3/alpha-1,6-mannosyltransferase: NEUTE1DRAFT_66075 (NEUTE1DRAFT66075).
5. (GlcNAc)2 (Man)2 (PP-Dol)1 => (GlcNAc)2 (Man)3 (PP-Dol)1. GDP-D-mannose + G00004 <=> GDP + G00005 (R06238, EC 2.4.1.257). Catalysed by alpha-1,3/alpha-1,6-mannosyltransferase: NEUTE1DRAFT_66075.
6. (GlcNAc)2 (Man)3 (PP-Dol)1 => (GlcNAc)2 (Man)4 (PP-Dol)1. G00005 + GDP-D-mannose <=> G10526 + GDP (R06127, EC 2.4.1.131). Catalysed by alpha-1,2-mannosyltransferase: NEUTE1DRAFT_123179 (NEUTE1DRAFT123179).
7. (GlcNAc)2 (Man)4 (PP-Dol)1 => (GlcNAc)2 (Man)5 (PP-Dol)1. G10526 + GDP-D-mannose <=> G00006 + GDP (R06128, EC 2.4.1.131). Catalysed by alpha-1,2-mannosyltransferase: NEUTE1DRAFT_123179.
8. (GlcNAc)2 (Man)5 (PP-Dol)1 => (GlcNAc)2 (Man)6 (PP-Dol)1. Dolichyl phosphate D-mannose + G00006 <=> Dolichyl phosphate + G10595 (R06258, EC 2.4.1.258). Catalysed by alpha-1,3-mannosyltransferase: NEUTE1DRAFT_78420 (NEUTE1DRAFT78420).
9. (GlcNAc)2 (Man)6 (PP-Dol)1 => (GlcNAc)2 (Man)7 (PP-Dol)1. Dolichyl phosphate D-mannose + G10595 <=> Dolichyl phosphate + G10596 (R06259, EC 2.4.1.259). Catalysed by alpha-1,2-mannosyltransferase: NEUTE1DRAFT_60663 (NEUTE1DRAFT60663).
10. (GlcNAc)2 (Man)7 (PP-Dol)1 => (GlcNAc)2 (Man)8 (PP-Dol)1. Dolichyl phosphate D-mannose + G10596 <=> Dolichyl phosphate + G10597 (R06260, EC 2.4.1.260). Catalysed by alpha-1,6-mannosyltransferase: NEUTE1DRAFT_88888 (NEUTE1DRAFT88888).
11. (GlcNAc)2 (Man)8 (PP-Dol)1 => (GlcNAc)2 (Man)9 (PP-Dol)1. Dolichyl phosphate D-mannose + G10597 <=> Dolichyl phosphate + G00007 (R06261, EC 2.4.1.261). Catalysed by alpha-1,2-mannosyltransferase: NEUTE1DRAFT_60663.
12. From the substrate of step 1: Dolichyl phosphate => Dolichyl beta-D-glucosyl phosphate. UDP-glucose + Dolichyl phosphate <=> UDP + Dolichyl beta-D-glucosyl phosphate (R01005, EC 2.4.1.117). Catalysed by dolichyl-phosphate beta-glucosyltransferase: NEUTE1DRAFT_60321 (NEUTE1DRAFT60321).
13. Dolichyl beta-D-glucosyl phosphate + (GlcNAc)2 (Man)9 (PP-Dol)1 => (Glc)1 (GlcNAc)2 (Man)9 (PP-Dol)1. Dolichyl D-glucosyl phosphate + G00007 <=> Dolichyl phosphate + G10598 (R06262, EC 2.4.1.267). Catalysed by alpha-1,3-glucosyltransferase: NEUTE1DRAFT_114446 (NEUTE1DRAFT114446).
14. (Glc)1 (GlcNAc)2 (Man)9 (PP-Dol)1 => (Glc)2 (GlcNAc)2 (Man)9 (PP-Dol)1. Dolichyl D-glucosyl phosphate + G10598 <=> Dolichyl phosphate + G10599 (R06263, EC 2.4.1.265). Catalysed by alpha-1,3-glucosyltransferase: NEUTE1DRAFT_63156 (NEUTE1DRAFT63156).
15. (Glc)2 (GlcNAc)2 (Man)9 (PP-Dol)1 => (Glc)3 (GlcNAc)2 (Man)9 (PP-Dol)1. Dolichyl D-glucosyl phosphate + G10599 <=> Dolichyl phosphate + G00008 (R06264, EC 2.4.1.256). Catalysed by alpha-1,2-glucosyltransferase: NEUTE1DRAFT_128956 (NEUTE1DRAFT128956).

Further reactions
- (GlcNAc)4 (Man)3 (Asn)1 => (GlcNAc)5 (Man)3 (Asn)1. UDP-N-acetyl-D-glucosamine + G00015 <=> UDP + G00019 (R05986, EC 2.4.1.144). Catalysed by beta-1,4-mannosyl-glycoprotein beta-1,4-N-acetylglucosaminyltransferase: NEUTE1DRAFT_125174 (NEUTE1DRAFT125174).
- (Glc)3 (GlcNAc)2 (Man)9 (PP-Dol)1 + Protein asparagine => Dolichyl diphosphate + (Glc)3 (GlcNAc)2 (Man)9 (Asn)1. Protein asparagine + G00008 <=> Dolichyl diphosphate + G00009 (R05976, EC 2.4.99.18). Catalysed by dolichyl-diphosphooligosaccharide---protein glycosyltransferase subunit 4: NEUTE1DRAFT_123086 (NEUTE1DRAFT123086); dolichyl-diphosphooligosaccharide---protein glycosyltransferase: NEUTE1DRAFT_150374 (NEUTE1DRAFT150374); dolichyl-diphosphooligosaccharide---protein glycosyltransferase subunit 1 (ribophorin I): NEUTE1DRAFT_119086 (NEUTE1DRAFT119086); dolichyl-diphosphooligosaccharide---protein glycosyltransferase subunit 2 (ribophorin II): NEUTE1DRAFT_91054 (NEUTE1DRAFT91054); dolichyl-diphosphooligosaccharide---protein glycosyltransferase subunit DAD1/OST2: NEUTE1DRAFT_125851 (NEUTE1DRAFT125851); dolichyl-diphosphooligosaccharide---protein glycosyltransferase subunit 3/6: NEUTE1DRAFT_69197 (NEUTE1DRAFT69197); dolichyl-diphosphooligosaccharide---protein glycosyltransferase subunit DDOST/WBP1: NEUTE1DRAFT_89662 (NEUTE1DRAFT89662).
- GDP-mannose + Dolichyl phosphate => Dolichyl phosphate D-mannose. GDP-mannose + Dolichyl phosphate <=> GDP + Dolichyl phosphate D-mannose (R01009, EC 2.4.1.83). Catalysed by dolichol-phosphate mannosyltransferase: NEUTE1DRAFT_120718 (NEUTE1DRAFT120718); dolichol phosphate-mannose biosynthesis regulatory protein: NEUTE1DRAFT_94837 (NEUTE1DRAFT94837); dolichol-phosphate mannosyltransferase subunit 3: NEUTE1DRAFT_96047 (NEUTE1DRAFT96047).
- Dolichyl diphosphate => Dolichyl phosphate. Dolichyl diphosphate + H2O <=> Dolichyl phosphate + Orthophosphate (R01004, EC 3.6.1.43). Catalysed by dolichyldiphosphatase: NEUTE1DRAFT_77050 (NEUTE1DRAFT77050).
- Polyprenol => Dolichol. Dolichol + NADP+ <=> Polyprenol + NADPH + H+ (R12299, EC 1.3.1.94). Catalysed by 3-oxo-5-alpha-steroid 4-dehydrogenase 3 / polyprenol reductase: NEUTE1DRAFT_82283 (NEUTE1DRAFT82283).
- ditrans,polycis-Polyprenal => Dolichal. Dolichal + NADP+ <=> ditrans,polycis-Polyprenal + NADPH + H+ (R13444, EC 1.3.1.94). Catalysed by 3-oxo-5-alpha-steroid 4-dehydrogenase 3 / polyprenol reductase: NEUTE1DRAFT_82283.

Interactions and regulation (reference wiring, genes placed by orthology)
- NEUTE1DRAFT_74512 is linked to NEUTE1DRAFT_111609 group (NEUTE1DRAFT_111609, NEUTE1DRAFT_131655, NEUTE1DRAFT_51051, NEUTE1DRAFT_58018, NEUTE1DRAFT_67654, NEUTE1DRAFT_68020) (relation type not given).

Modules complete in this genome
- N-glycosylation by oligosaccharyltransferase (M00072)
- N-glycan precursor trimming (M00073)
